Ubiquinone and other terpenoid-quinone biosynthesis in Lachnospiraceae nov ERR1203972
Subsystem of AGORA2 Lachnospiraceae nov ERR1203972, a genome-scale metabolic model of Lachnospiraceae nov ERR1203972, version 2.01. It holds 12 reactions.
Reactions are grouped by the subsystem they have in other AGORA2 strains.

- 4-hydroxybenzoate + all-trans-Octaprenyl diphosphate → 3-Octaprenyl-4-hydroxybenzoate + Diphosphate in the cytoplasm. Hydroxybenzoate octaprenyltransferase (EC 2.5.1.39), no gene assigned.
- 3-Octaprenyl-4-hydroxybenzoate + H+ → 2-Octaprenylphenol + CO2 in the cytoplasm. Octaprenyl-hydroxybenzoate decarboxylase (EC 4.1.1.-), no gene assigned.
- 2-Octaprenylphenol + 2 ATP + 3 H2O + NAD+ → 2-Octaprenyl-6-hydroxyphenol + 2 ADP + 3 H+ + NADH + 2 phosphate in the cytoplasm. 2-Octaprenylphenol hydroxylase (anaerobic), no gene assigned.
- 2-Octaprenyl-6-hydroxyphenol + S-Adenosyl-L-methionine → 2-Octaprenyl-6-methoxyphenol + S-Adenosyl-L-homocysteine + H+ in the cytoplasm. 2-octaprenyl-6-hydroxyphenol methylase (EC 2.1.1.222, 2.1.1.64), no gene assigned.
- 2-Octaprenyl-6-methoxyphenol + 2 ATP + 3 H2O + NAD+ → 2-Octaprenyl-6-methoxy-1,4-benzoquinol + 2 ADP + 3 H+ + NADH + 2 phosphate in the cytoplasm. 2-octaprenyl-6-methoxyphenol hydroxylase (anaerobic) (EC 1.14.13.-), no gene assigned.
- 2-Octaprenyl-6-methoxy-1,4-benzoquinol + S-Adenosyl-L-methionine → 2-Octaprenyl-3-methyl-6-methoxy- 1,4-benzoquinol + S-Adenosyl-L-homocysteine + H+ in the cytoplasm. 2-Octaprenyl-6-methoxy-benzoquinol methylase (EC 2.1.1.201), no gene assigned.
- 2-Octaprenyl-3-methyl-6-methoxy- 1,4-benzoquinol + 2 ATP + 3 H2O + NAD+ → 2-Octaprenyl-3-methyl-5-hydroxy-6-methoxy-1,4-benzoquinol + 2 ADP + 3 H+ + NADH + 2 phosphate in the cytoplasm. 2-Octaprenyl-3-methyl-6-methoxy-1,4-benzoquinol hydroxylase (anaerobic) (EC 1.14.13.-), no gene assigned.
- 2-Octaprenyl-3-methyl-5-hydroxy-6-methoxy-1,4-benzoquinol + S-Adenosyl-L-methionine → S-Adenosyl-L-homocysteine + H+ + Ubiquinol-8 in the cytoplasm. 3-Dimethylubiquinonol 3-methyltransferase (EC 2.1.1.64), no gene assigned.
- S-Adenosyl-L-homocysteine + H+ + Menaquinone 7 → 2-Demethylmenaquinone 7 + S-Adenosyl-L-methionine in the cytoplasm. S-adenosylmethione:2-demthylmenaquinone methyltransferase (menaquinone 7), reversed (EC 2.1.1.163), no gene assigned.
- 2-Demethylmenaquinone 7 + CO2 + NADH + Diphosphate → 1,4-Dihydroxy-2-naphthoate + all-trans-Heptaprenyl diphosphate + NAD+ in the cytoplasm. 1,4-dihydroxy-2-naphthoate polyprenyltransferase (EC 2.5.1.74), no gene assigned.
- 1,4-Dihydroxy-2-naphthoate + H+ + all-trans-Octaprenyl diphosphate → 2-Demethylmenaquinol 8 + CO2 + Diphosphate in the cytoplasm. 1,4-dihydroxy-2-naphthoate octaprenyltransferase (EC 2.5.1.74), no gene assigned.
- 2-Demethylmenaquinone 8 + S-Adenosyl-L-methionine → S-Adenosyl-L-homocysteine + H+ + Menaquinone 8 in the cytoplasm. S-adenosylmethione:2-demthylmenaquinone methyltransferase (menaquinone 8), no gene assigned.